Organism: Corynebacterium spheniscorum. Proteins placed by automatic annotation (unreviewed entries).

Sub-pathway: (S)-lactate from pyruvate
Step 1 of 1: L-lactate dehydrogenase (EC 1.1.1.27). Genes: ldh (SAMN05660282_01965, A0A1I2UQ12)
  (S)-lactate + NAD(+) = pyruvate + NADH + H(+) [RHEA:23444]

Pathway: pyruvate fermentation to lactate (fermentation) in Corynebacterium spheniscorum.
